Glycine biosynthesis in Liquorilactobacillus capillatus DSM 19910

Class: Amino-acid biosynthesis. Proteins placed by automatic annotation (unreviewed entries).

Sub-pathway: glycine from L-serine
Step 1 of 1: glycine hydroxymethyltransferase (EC 2.1.2.1). Genes: glyA (FC81_GL001204, A0A0R1M0X7)
  (6R)-5,10-methylene-5,6,7,8-tetrahydrofolate + glycine + H2O = (6S)-5,6,7,8-tetrahydrofolate + L-serine [RHEA:15481]
